Chlorocyclohexane and chlorobenzene degradation in Oryza sativa subsp. japonica
Subsystem of Path2Models BMID000000141346, a genome-scale metabolic model of Oryza sativa subsp. japonica. It holds 2 reactions and 1 gene.
The model assigns no subsystems; reactions are grouped by the KEGG pathway of their KEGG reaction, so a group may be only a fragment of its pathway. Arrows are two-way because the pipeline did not curate directions.

- H2O + 2,5-dichloro-trans-dienelactone <=> H(+) + 2,5-dichloro-4-oxohex-2-enedioate(2-) in the intracellular. 4-carboxymethylenebut-2-en-4-olide lactonohydrolase (EC 3.1.1.45), encoded by LOC4327800.
- H2O + cis-2-chloro-4-carboxylatomethylenebut-2-en-1,4-olide <=> H(+) + 2-chloromaleylacetate in the intracellular. R05511 (EC 3.1.1.45), encoded by LOC4327800.